DUMP biosynthesis in Bifidobacterium angulatum DSM 20098 = JCM 7096

Class: Pyrimidine metabolism. Proteins placed by automatic annotation (unreviewed entries).

Sub-pathway: dUMP from dCTP
Step 1 of 1: dCTP deaminase (dUMP-forming) (EC 3.5.4.30). Genes: dcd (BIFANG_02265, C4FD82)
  dCTP + 2 H2O = dUMP + NH4(+) + diphosphate [RHEA:19205]

Sub-pathway: dUMP from dCTP (dUTP route)
Step 2 of 2: dUTP diphosphatase (EC 3.6.1.23). Genes: dut (BIFANG_02732, C4FEJ1)
  dUTP + H2O = dUMP + diphosphate + H(+) [RHEA:10248]
